DTTP biosynthesis in Massilia eburnea

Class: Pyrimidine metabolism. Proteins placed by automatic annotation (unreviewed entries).

Member: thymidylate synthase (EC 2.1.1.45). Genes: thyA (GM658_25945, A0A6L6QNV3)
  dUMP + (6R)-5,10-methylene-5,6,7,8-tetrahydrofolate = 7,8-dihydrofolate + dTMP [RHEA:12104]
